Pathway: Non-homologous end-joining - Metabacillus endolithicus
KEGG pathway menl03450
Organism: Metabacillus endolithicus (Prokaryotes > Bacteria > Bacilli > Metabacillus)
Projected from a reference pathway through KEGG orthologs, so not all of it need apply to this organism.
Class: Genetic Information Processing > Replication and repair

[Genes]
* MVE64_21710: Ku protein [K10979]
* MVE64_21685: DNA ligase D [K01971; EC 6.5.1.1]
